Pathway: Folate biosynthesis - Dickeya aquatica
KEGG pathway daq00790
Organism: Dickeya aquatica (Prokaryotes > Bacteria > Enterobacteria > Dickeya)
Derived from the reference map by orthology, which does not show that the pathway is active here.
Class: Metabolism > Metabolism of cofactors and vitamins

[Tetrahydrofolate biosynthesis, GTP => THF (module M00126, complete in this genome)]
Step 1: GTP => Formamidopyrimidine nucleoside triphosphate. GTP + H2O <=> Formamidopyrimidine nucleoside triphosphate (R00428, EC 3.5.4.16). Catalysed by GTP cyclohydrolase IA: folE (DAQ1742_02018).
Step 2: Formamidopyrimidine nucleoside triphosphate => 2,5-Diaminopyrimidine nucleoside triphosphate. Formamidopyrimidine nucleoside triphosphate + H2O <=> 2,5-Diaminopyrimidine nucleoside triphosphate + Formate (R05046, EC 3.5.4.16). Catalysed by GTP cyclohydrolase IA: folE.
Step 3: 2,5-Diaminopyrimidine nucleoside triphosphate <=> 2,5-Diamino-6-(5'-triphosphoryl-3',4'-trihydroxy-2'-oxopentyl)-amino-4-oxopyrimidine (R05048, EC 3.5.4.16). Catalysed by GTP cyclohydrolase IA: folE.
Step 4: 2,5-Diamino-6-(5'-triphosphoryl-3',4'-trihydroxy-2'-oxopentyl)-amino-4-oxopyrimidine => 7,8-Dihydroneopterin 3'-triphosphate. 7,8-Dihydroneopterin 3'-triphosphate + H2O <=> 2,5-Diamino-6-(5'-triphosphoryl-3',4'-trihydroxy-2'-oxopentyl)-amino-4-oxopyrimidine (R04639, EC 3.5.4.16). Catalysed by GTP cyclohydrolase IA: folE.
Step 5: 7,8-Dihydroneopterin 3'-triphosphate => Dihydroneopterin phosphate. 7,8-Dihydroneopterin 3'-triphosphate + H2O <=> Dihydroneopterin phosphate + Diphosphate (R04638, EC 3.6.1.67). Catalysed by dihydroneopterin triphosphate diphosphatase: nudB (DAQ1742_02310).
Step 6: Dihydroneopterin phosphate => 7,8-Dihydroneopterin. Reaction R04621. No gene is listed for this step.
Step 7: 7,8-Dihydroneopterin => 6-(Hydroxymethyl)-7,8-dihydropterin. 7,8-Dihydroneopterin <=> Glycolaldehyde + 6-(Hydroxymethyl)-7,8-dihydropterin (R03504, EC 4.1.2.25). Catalysed by 7,8-dihydroneopterin aldolase/epimerase/oxygenase: folB (DAQ1742_03578).
Step 8: 6-(Hydroxymethyl)-7,8-dihydropterin => 6-Hydroxymethyl-7,8-dihydropterin diphosphate. ATP + 6-(Hydroxymethyl)-7,8-dihydropterin <=> AMP + 6-Hydroxymethyl-7,8-dihydropterin diphosphate (R03503, EC 2.7.6.3). Catalysed by 2-amino-4-hydroxy-6-hydroxymethyldihydropteridine diphosphokinase: folK (DAQ1742_01008).
Step 9: From the product of step 7: 6-(Hydroxymethyl)-7,8-dihydropterin => Dihydropteroate. 6-(Hydroxymethyl)-7,8-dihydropterin + 4-Aminobenzoate <=> Dihydropteroate + H2O (R03066, EC 2.5.1.15). Catalysed by dihydropteroate synthase: folP (DAQ1742_00690).
Step 10: From the product of step 8: 6-Hydroxymethyl-7,8-dihydropterin diphosphate => Dihydropteroate. 6-Hydroxymethyl-7,8-dihydropterin diphosphate + 4-Aminobenzoate <=> Diphosphate + Dihydropteroate (R03067, EC 2.5.1.15). Catalysed by dihydropteroate synthase: folP.
Step 11: Dihydropteroate => Dihydrofolate. ATP + Dihydropteroate + L-Glutamate <=> ADP + Orthophosphate + Dihydrofolate (R02237, EC 6.3.2.12, 6.3.2.17). Catalysed by dihydrofolate synthase / folylpolyglutamate synthase: folC (DAQ1742_01327).
Step 12: Dihydrofolate <=> Tetrahydrofolate. Tetrahydrofolate + NAD+ <=> Dihydrofolate + NADH + H+ (R00936, EC 1.5.1.3). Catalysed by dihydrofolate reductase: folA (DAQ1742_03864). Alternatively: Tetrahydrofolate + NADP+ <=> Dihydrofolate + NADPH + H+ (R00939, EC 1.5.1.3). Catalysed by dihydrofolate reductase: folA.

[PreQ1 biosynthesis, GTP => 7-Aminomethyl-7-deazaguanine (module M00988, complete in this genome)]
Step 1: GTP => Formamidopyrimidine nucleoside triphosphate. Reaction R00428 (folE), as in step 1 of module M00126.
Step 2: Formamidopyrimidine nucleoside triphosphate => 2,5-Diaminopyrimidine nucleoside triphosphate. Reaction R05046 (folE), as in step 2 of module M00126.
Step 3: 2,5-Diaminopyrimidine nucleoside triphosphate => 2,5-Diamino-6-(5'-triphosphoryl-3',4'-trihydroxy-2'-oxopentyl)-amino-4-oxopyrimidine. Reaction R05048 (folE), as in step 3 of module M00126.
Step 4: 2,5-Diamino-6-(5'-triphosphoryl-3',4'-trihydroxy-2'-oxopentyl)-amino-4-oxopyrimidine => 7,8-Dihydroneopterin 3'-triphosphate. Reaction R04639 (folE), as in step 4 of module M00126.
Step 5: 7,8-Dihydroneopterin 3'-triphosphate => 6-Carboxy-5,6,7,8-tetrahydropterin. 7,8-Dihydroneopterin 3'-triphosphate + H2O <=> 6-Carboxy-5,6,7,8-tetrahydropterin + Acetaldehyde + Triphosphate (R09959, EC 4.1.2.50). Catalysed by 6-pyruvoyltetrahydropterin/6-carboxytetrahydropterin synthase: queD (DAQ1742_03543).
Step 6: 6-Carboxy-5,6,7,8-tetrahydropterin => 7-Carboxy-7-carbaguanine. 6-Carboxy-5,6,7,8-tetrahydropterin <=> 7-Carboxy-7-carbaguanine + Ammonia (R10002, EC 4.3.99.3). Catalysed by 7-carboxy-7-deazaguanine synthase: queE (DAQ1742_03544).
Step 7: 7-Carboxy-7-carbaguanine => 7-Cyano-7-carbaguanine. 2 ATP + Ammonia + 7-Carboxy-7-carbaguanine <=> 2 AMP + 2 Diphosphate + 7-Cyano-7-carbaguanine (R09978, EC 6.3.4.20). Catalysed by 7-cyano-7-deazaguanine synthase: queC (DAQ1742_03154).
Step 8: 7-Cyano-7-carbaguanine => 7-Aminomethyl-7-carbaguanine. 7-Aminomethyl-7-carbaguanine + 2 NADP+ <=> 7-Cyano-7-carbaguanine + 2 NADPH + 2 H+ (R07605, EC 1.7.1.13). Catalysed by 7-cyano-7-deazaguanine reductase: queF (DAQ1742_00896).

[Molybdenum cofactor biosynthesis, GTP => molybdenum cofactor (module M00880, complete in this genome)]
Step 1: GTP => (8S)-3',8-Cyclo-7,8-dihydroguanosine 5'-triphosphate. GTP + S-Adenosyl-L-methionine + Reduced acceptor <=> (8S)-3',8-Cyclo-7,8-dihydroguanosine 5'-triphosphate + 5'-Deoxyadenosine + L-Methionine + Acceptor (R09394, EC 4.1.99.22). Catalysed by GTP 3',8-cyclase: moaA (DAQ1742_01633).
Step 2: (8S)-3',8-Cyclo-7,8-dihydroguanosine 5'-triphosphate => Precursor Z. (8S)-3',8-Cyclo-7,8-dihydroguanosine 5'-triphosphate + H2O <=> Precursor Z + Diphosphate (R11372, EC 4.6.1.17). Catalysed by cyclic pyranopterin monophosphate synthase: moaC (DAQ1742_01635).
Step 3: Precursor Z => Molybdopterin. Precursor Z + 2 Thiocarboxy-[sulfur-carrier protein] <=> Molybdopterin + 2 Sulfur-carrier protein (R09395, EC 2.8.1.12). Catalysed by molybdopterin synthase catalytic subunit: moaE (DAQ1742_01637).
Step 4: Molybdopterin => Adenylated molybdopterin. ATP + Molybdopterin <=> Diphosphate + Adenylated molybdopterin (R09726, EC 2.7.7.75). Catalysed by molybdopterin adenylyltransferase: moaB (DAQ1742_01634); molybdopterin adenylyltransferase: mog (DAQ1742_03890).
Step 5: Adenylated molybdopterin => Molybdoenzyme molybdenum cofactor. Adenylated molybdopterin + Molybdate <=> Molybdoenzyme molybdenum cofactor + AMP + H2O (R09735, EC 2.10.1.1). Catalysed by molybdopterin molybdotransferase: moeA (DAQ1742_01603).

[Further reactions]
  GTP => 2,5-Diamino-6-(5-phospho-D-ribosylamino)pyrimidin-4(3H)-one. GTP + 4 H2O <=> Formate + 2,5-Diamino-6-(5-phospho-D-ribosylamino)pyrimidin-4(3H)-one + 2 Orthophosphate (R00425, EC 3.5.4.25). Catalysed by GTP cyclohydrolase II: ribA (DAQ1742_02713).
  7,8-Dihydroneopterin 3'-triphosphate => 6-Pyruvoyltetrahydropterin. 7,8-Dihydroneopterin 3'-triphosphate <=> 6-Pyruvoyltetrahydropterin + Triphosphate (R04286, EC 4.2.3.12). Catalysed by 6-pyruvoyltetrahydropterin/6-carboxytetrahydropterin synthase: queD.
  7,8-Dihydroneopterin => 7,8-Dihydroxanthopterin. 7,8-Dihydroneopterin + Oxygen <=> 7,8-Dihydroxanthopterin + Formate + Glycolaldehyde (R11037, EC 1.13.11.81). Catalysed by 7,8-dihydroneopterin aldolase/epimerase/oxygenase: folB.
  7,8-Dihydroneopterin <=> 7,8-Dihydromonapterin (R11073, EC 5.1.99.8). Catalysed by 7,8-dihydroneopterin aldolase/epimerase/oxygenase: folB.
  Dihydrofolate <=> Folate. Dihydrofolate + NAD+ <=> Folate + NADH + H+ (R02235, EC 1.5.1.3). Catalysed by dihydrofolate reductase: folA.
  Folate => Tetrahydrofolate. Tetrahydrofolate + 2 NAD+ <=> Folate + 2 NADH + 2 H+ (R00937, EC 1.5.1.3). Catalysed by dihydrofolate reductase: folA.
  Tetrahydrofolate <=> THF-L-glutamate. ATP + Tetrahydrofolate + L-Glutamate <=> ADP + Orthophosphate + THF-L-glutamate (R00942, EC 6.3.2.17). Catalysed by dihydrofolate synthase / folylpolyglutamate synthase: folC.
  Folate => Tetrahydrofolate. Tetrahydrofolate + 2 NADP+ <=> Folate + 2 NADPH + 2 H+ (R00940, EC 1.5.1.3). Catalysed by dihydrofolate reductase: folA.
  Dihydrofolate <=> Folate. Dihydrofolate + NADP+ <=> Folate + NADPH + H+ (R02236, EC 1.5.1.3). Catalysed by dihydrofolate reductase: folA.
  7,8-Dihydrobiopterin => Tetrahydrobiopterin. Tetrahydrobiopterin + NADP+ <=> 7,8-Dihydrobiopterin + NADPH + H+ (R11765, EC 1.5.1.3). Catalysed by dihydrofolate reductase: folA.
  Molybdoenzyme molybdenum cofactor => Guanylyl molybdenum cofactor. Molybdoenzyme molybdenum cofactor + GTP <=> Guanylyl molybdenum cofactor + Diphosphate (R11581, EC 2.7.7.77). Catalysed by molybdenum cofactor guanylyltransferase: mobA (DAQ1742_00017).
  Chorismate => 4-Amino-4-deoxychorismate. Chorismate + L-Glutamine <=> 4-Amino-4-deoxychorismate + L-Glutamate (R01716, EC 2.6.1.85). Catalysed by para-aminobenzoate synthetase component II: pabA (DAQ1742_04094); para-aminobenzoate synthetase component I: pabB (DAQ1742_02445).
  4-Amino-4-deoxychorismate => 4-Aminobenzoate. 4-Amino-4-deoxychorismate <=> 4-Aminobenzoate + Pyruvate (R05553, EC 4.1.3.38). Catalysed by 4-amino-4-deoxychorismate lyase: pabC (DAQ1742_02838).
  THF-polyglutamate <=> THF-polyglutamate. ATP + THF-polyglutamate(n) + L-Glutamate <=> ADP + Orthophosphate + THF-polyglutamate(n+1) (R04241, EC 6.3.2.17). Catalysed by dihydrofolate synthase / folylpolyglutamate synthase: folC.

[Compounds on the reference map, across all species]
GTP; Tetrahydrofolate; 5-Phospho-alpha-D-ribose 1-diphosphate; 4-Hydroxybenzoate; Chorismate; Glycolaldehyde; Dihydrobiopterin; Tetrahydrobiopterin; Dihydrofolate; Folate; 4-Aminobenzoate; Sepiapterin; Dihydropteroate; 5,6,7,8-Tetrahydromethanopterin; 6-(Hydroxymethyl)-7,8-dihydropterin; 2,5-Diamino-6-(5-phospho-D-ribosylamino)pyrimidin-4(3H)-one; Pyrimidodiazepine; 7,8-Dihydrobiopterin; THF-polyglutamate; 6-Pyruvoyltetrahydropterin; 6-Lactoyl-5,6,7,8-tetrahydropterin; 6-Hydroxymethyl-7,8-dihydropterin diphosphate; 7,8-Dihydroneopterin; 7,8-Dihydroneopterin 3'-triphosphate; Formamidopyrimidine nucleoside triphosphate; 2,5-Diaminopyrimidine nucleoside triphosphate; Molybdopterin; Dihydroneopterin phosphate; Neopterin; 7,8-Dihydromethanopterin; 2,5-Diamino-6-(5'-triphosphoryl-3',4'-trihydroxy-2'-oxopentyl)-amino-4-oxopyrimidine; Biopterin; THF-L-glutamate; 4-Amino-4-deoxychorismate; 4a-Hydroxytetrahydrobiopterin; 7-Cyano-7-carbaguanine; 7-Aminomethyl-7-carbaguanine; Molybdoenzyme molybdenum cofactor; Precursor Z; Tetrahydrosarcinapterin; Adenylated molybdopterin; Guanylyl molybdenum cofactor; 6-Carboxy-5,6,7,8-tetrahydropterin; 7-Carboxy-7-carbaguanine; L-threo-Tetrahydrobiopterin; 4-(beta-D-Ribofuranosyl)aniline 5'-phosphate; N-[(7,8-Dihydropterin-6-yl)methyl]-4-(beta-D-ribofuranosyl)aniline 5'-phosphate; 7,8-Dihydroneopterin 2'-phosphate; 7,8-Dihydroneopterin 2',3'-cyclic phosphate; 5,6,7,8-Tetrahydromonapterin; 7,8-Dihydromonapterin; 7,8-Dihydroxanthopterin; 7,8-Dihydromonapterin 3'-triphosphate; 4-(beta-D-Ribofuranosyl)phenol 5'-phosphate; (8S)-3',8-Cyclo-7,8-dihydroguanosine 5'-triphosphate; Cytidylyl molybdenum cofactor; Thio-molybdenum cofactor; 6-(1'-Hydroxy-2'-oxopropyl)-tetrahydropterin

[Modules complete in this genome]
  Tetrahydrofolate biosynthesis, GTP => THF (M00126)
  Molybdenum cofactor biosynthesis, GTP => molybdenum cofactor (M00880)
  PreQ1 biosynthesis, GTP => 7-Aminomethyl-7-deazaguanine (M00988)

[Related pathways]
  Purine metabolism; Benzoate degradation; Phenylalanine, tyrosine and tryptophan biosynthesis; One carbon pool by folate; Methane metabolism
